Lactose degradation in Lactobacillus gasseri ATCC 33323 = JCM 1131

Class: Carbohydrate metabolism. Proteins placed by automatic annotation (unreviewed entries).

Sub-pathway: D-galactose 6-phosphate and beta-D-glucose from lactose 6-phosphate
Step 1 of 1: 6-phospho-beta-galactosidase (EC 3.2.1.85). Genes: LGAS_0502 (A0A805ZG68)
  a 6-phospho-beta-D-galactoside + H2O = D-galactose 6-phosphate + an alcohol [RHEA:24568]
